Sulfur metabolism in Corynebacterium appendicis CIP 107643 DSM 44531
Subsystem of EMBL GEMs Corynebacterium appendicis CIP 107643 DSM 44531, a genome-scale metabolic model of Corynebacterium appendicis CIP 107643 DSM 44531. It holds 4 reactions and 3 genes.
The model file names no subsystems; reactions are grouped by the subsystem or pathway that their identifiers have in BiGG, VMH, KEGG or MetaCyc, so a group may be only a fragment of its pathway.

1. FMNH2 dependent monooxygenase (FDMOtau)
   Reduced FMN + O2 + Taurine → Aminoacetaldehyde + FMN + H+ + H2O + Sulfite  (cytosol)

2. Aminoacetaldehyde oxidation (ALDD31)
   Aminoacetaldehyde + H2O + NAD+ → Glycine + 2 H+ + NADH  (cytosol)
   Genes: WP_076599044.1

3. MSHAMID
   H2O + Bimane conjugated mycothiol (mtb) → 1D-myo-inositol 2-deoxy-D-glucopyranoside + Acetyl-cystine-bimane  (cytosol)
   Genes: WP_076599707.1

4. Mycothiol synthase (MSHS)
   Acetyl-CoA + Cys-1D-myo-inositol 2-deoxy-D-glucopyranoside → CoA + Mycothiol (reduced)  (cytosol)
   Genes: WP_076598941.1